Isomerases: intramolecular transferases (EC 5.4) in the metabolic network rhea_MYCMM of Mycobacterium marinum (strain ATCC BAA-535 / M)

- phosphoglycerate mutase (2,3-diphosphoglycerate-dependent): (2R)-2-phosphoglycerate <=> (2R)-3-phosphoglycerate [generic compartment 1]. Genes: MMAR_0814. EC 5.4.2.11
- phosphoglucosamine mutase: alpha-D-glucosamine 6-phosphate <=> alpha-D-glucosamine 1-phosphate [generic compartment 1]. Genes: MMAR_1108. EC 5.4.2.10
- glutamate-1-semialdehyde 2,1-aminomutase: (S)-4-amino-5-oxopentanoate <=> 5-aminolevulinate [generic compartment 1]. Genes: MMAR_0870. EC 5.4.3.8
